Organism: Mus musculus

Inferred computationally, by protein orthology, from the curated human pathway; names of forms and residue numbers follow that pathway's proteins.

Steps, following the curated links (steps without a link are placed after those that make their inputs):

Step 1. ATM phosphorylates NBN
Equation: ATP + DNA DSBs:MRN:p-S1981,Ac-K3016-ATM:KAT5 -> DNA DSB:p-MRN:p-S1981,Ac-K3016-ATM:KAT5 + ADP
Takes place in: nucleoplasm
Catalyst: DNA DSBs:MRN:p-S1981,Ac-K3016-ATM:KAT5, protein serine/threonine kinase activity (active unit: phospho-Atm) (EC 2.7.11.-)
Where:
  DNA DSBs:MRN:p-S1981,Ac-K3016-ATM:KAT5 = complex of Kat5, phospho-Atm, DNA DSBs:MRN
  phospho-Atm: with O-phospho-L-serine at 1981, N6-acetyl-L-lysine at 3016
  DNA DSBs:MRN = complex of DNA double-strand break ends, MRN
  MRN = complex of RAD50, NBN, MRE11A
  DNA DSB:p-MRN:p-S1981,Ac-K3016-ATM:KAT5 = complex of Kat5, DNA DSBs:p-MRN, phospho-Atm
  DNA DSBs:p-MRN = complex of DNA double-strand break ends, p-MRN
  p-MRN = complex of RAD50, MRE11A, phospho-Nbn
  phospho-Nbn: with O-phospho-L-serine at 343
Evidence (PubMed): 15064416, 10766245, 10802669, 12861053, 12773400
Follows, from another pathway: MRN activates ATM
Leads to: step 3

Step 2. WICH phosphorylates H2AFX on Y142
Equation: ATP + H2AFX-Nucleosome -> ADP + p-Y142-H2AFX-Nucleosome
Takes place in: nucleoplasm
Catalyst: WICH, protein tyrosine kinase activity (EC 2.7.10.2)
Where:
  H2AFX-Nucleosome = complex of 2 Hist1h4a (H4c1), 2 H3f4, 2 Histone H2B, 2 H2afx (H2ax)
  Histone H2B = any of Homologues of HIST3H2BB, Hist1h2ba (H2bc1), Hist1h2bh (H2bc9), Homologues of HIST1H2BL, Hist2h2bb (H2bc18), Hist1h2bc (H2bc4), Hist2h2be (H2bc21)
  Homologues of HIST3H2BB = any of Hist3h2bb (H2bc26), Hist3h2ba (H2bc27)
  Homologues of HIST1H2BL = any of Hist1h2bf (H2bc7), Hist1h2bb (H2bc3), Hist1h2bk (H2bc12), Hist1h2bp (H2bc22)
  p-Y142-H2AFX-Nucleosome = complex of 2 Hist1h4a (H4c1), 2 H3f4, 2 Histone H2B, 2 phospho-H2ax {O4'-phospho-L-tyrosine at 143}
  WICH = complex of BAZ1B, Smarca5(1-1052)
Evidence (PubMed): 19092802
Leads to: step 3

Step 3. ATM recognizes H2AFX-Nucleosomes
Equation: DNA DSB:p-MRN:p-S1981,Ac-K3016-ATM:KAT5 + p-Y142-H2AFX-Nucleosome -> DNA DSBs:p-MRN:p-S-1981,Ac-K3016-ATM:KAT5:p-Y142-H2AFX-Nucleosome
Takes place in: nucleoplasm
Where:
  DNA DSBs:p-MRN:p-S-1981,Ac-K3016-ATM:KAT5:p-Y142-H2AFX-Nucleosome = complex of DNA DSB:p-MRN:p-S1981,Ac-K3016-ATM:KAT5, p-Y142-H2AFX-Nucleosome
Evidence (PubMed): 12792649, 11934988, 11893489, 15279782, 10959836
Leads to: step 4

Step 4. ATM phosphorylates histone H2AFX on S139 at DNA DSBs
Equation: ATP + DNA DSBs:p-MRN:p-S-1981,Ac-K3016-ATM:KAT5:p-Y142-H2AFX-Nucleosome -> ADP + DNA DSBs:p-MRN:p-S1981,Ac-K3016-ATM:KAT5:p-S139,Y142-H2AFX-Nucleosome
Takes place in: nucleoplasm
Catalyst: DNA DSBs:p-MRN:p-S-1981,Ac-K3016-ATM:KAT5:p-Y142-H2AFX-Nucleosome, protein serine/threonine kinase activity (active unit: phospho-Atm) (EC 2.7.11.-)
Where:
  DNA DSBs:p-MRN:p-S1981,Ac-K3016-ATM:KAT5:p-S139,Y142-H2AFX-Nucleosome = complex of DNA DSB:p-MRN:p-S1981,Ac-K3016-ATM:KAT5, p-S139,Y142-H2AFX-Nucleosome
  p-S139,Y142-H2AFX-Nucleosome = complex of 2 phospho-H2ax {O-phospho-L-serine at 140, O4'-phospho-L-tyrosine at 143}, 2 Hist1h4a (H4c1), 2 H3f4, 2 Histone H2B
Evidence (PubMed): 12792649, 11934988, 12607005, 11571274, 9488723, 10959836, 19234442
Leads to: step 5, step 25

Step 5. ATM phosphorylates EYA1-4
Equation: ATP + EYA1-4 -> ADP + p-EYA1-4
Takes place in: nucleoplasm
Catalyst: DNA DSBs:p-MRN:p-S1981,Ac-K3016-ATM:KAT5:p-S139,Y142-H2AFX-Nucleosome, protein serine/threonine kinase activity (active unit: phospho-Atm) (EC 2.7.11.-)
Where:
  EYA1-4 = any of EYA1, EYA2, EYA3, EYA4
  p-EYA1-4 = any of p-EYA3 (Eya3), p-EYA1 (Eya1), p-EYA2 (Eya2), p-EYA4 (Eya4)
  p-EYA3 (Eya3): with O-phospho-L-serine
  p-EYA1 (Eya1): with phosphorylated residue
  p-EYA2 (Eya2): with phosphorylated residue
  p-EYA4 (Eya4): with phosphorylated residue
Evidence (PubMed): 19351884, 19234442
Leads to: step 6

Step 6. EYA1-4 dephosphorylates tyrosine Y142 of H2AFX
Equation: DNA DSBs:p-MRN:p-S1981,Ac-K3016-ATM:KAT5:p-S139,Y142-H2AFX-Nucleosome + H2O -> DNA DSBs:p-MRN:p-S1981,Ac-K3016-ATM:KAT5:p-S139-H2AFX-Nucleosome + Pi
Takes place in: nucleoplasm
Catalyst: p-EYA1-4, protein tyrosine phosphatase activity (EC 3.1.3.48)
Where:
  DNA DSBs:p-MRN:p-S1981,Ac-K3016-ATM:KAT5:p-S139-H2AFX-Nucleosome = complex of DNA DSB:p-MRN:p-S1981,Ac-K3016-ATM:KAT5, p-S139-H2AFX-Nucleosome
  p-S139-H2AFX-Nucleosome = complex of 2 Hist1h4a (H4c1), 2 H3f4, 2 Histone H2B, 2 p-S140-H2afx (H2ax)
  p-S140-H2afx (H2ax): with O-phospho-L-serine at 140
Evidence (PubMed): 22908299, 19351884, 19234442
Leads to: step 7

Step 7. MDC1 associates with gamma-H2AFX at nuclear foci
Equation: DNA DSBs:p-MRN:p-S1981,Ac-K3016-ATM:KAT5:p-S139-H2AFX-Nucleosome + MDC1 -> DNA DSBs:p-MRN:p-S1981,Ac-K3016-ATM:KAT5:p-S139-H2AFX-Nucleosome:MDC1
Takes place in: nucleoplasm
Where:
  MDC1 (as a complex) = complex of 2 MDC1
  DNA DSBs:p-MRN:p-S1981,Ac-K3016-ATM:KAT5:p-S139-H2AFX-Nucleosome:MDC1 = complex of DNA DSBs:p-MRN:p-S1981,Ac-K3016-ATM:KAT5:p-S139-H2AFX-Nucleosome, MDC1
Evidence (PubMed): 15201865, 12607003, 16377563, 12607005, 16427009
Leads to: step 8

Step 8. ATM phosphorylates MDC1
Equation: DNA DSBs:p-MRN:p-S1981,Ac-K3016-ATM:KAT5:p-S139-H2AFX-Nucleosome:MDC1 + 10 ATP -> 10 ADP + DNA DSBs:p-MRN:p-S1981,Ac-K3016-ATM:KAT5:p-S139-H2AFX-Nucleosome:p-5T-MDC1
Takes place in: nucleoplasm
Catalyst: DNA DSBs:p-MRN:p-S1981,Ac-K3016-ATM:KAT5:p-S139-H2AFX-Nucleosome:MDC1, protein serine/threonine kinase activity (active unit: phospho-Atm) (EC 2.7.11.-)
Where:
  DNA DSBs:p-MRN:p-S1981,Ac-K3016-ATM:KAT5:p-S139-H2AFX-Nucleosome:p-5T-MDC1 = complex of DNA DSBs:p-MRN:p-S1981,Ac-K3016-ATM:KAT5:p-S139-H2AFX-Nucleosome, p-5T-MDC1
  p-5T-MDC1 = complex of 2 phospho-Mdc1 {O-phospho-L-threonine at 4, O-phospho-L-threonine at 699, O-phospho-L-threonine at 719, O-phospho-L-threonine at 752, O-phospho-L-threonine at 765}
Evidence (PubMed): 14519663, 12607003, 22234877, 12607005, 18006705
Leads to: step 9

Step 9. WHSC1 binds DNA DSBs
Equation: DNA DSBs:p-MRN:p-S1981,Ac-K3016-ATM:KAT5:p-S139-H2AFX-Nucleosome:p-5T-MDC1 + WHSC1 (Nsd2) -> DNA DSBs:p-MRN:p-S1981,Ac-K3016-ATM:KAT5:p-S139-H2AFX-Nucleosome:p-5T-MDC1:WHSC1
Takes place in: nucleoplasm
Where:
  DNA DSBs:p-MRN:p-S1981,Ac-K3016-ATM:KAT5:p-S139-H2AFX-Nucleosome:p-5T-MDC1:WHSC1 = complex of DNA DSBs:p-MRN:p-S1981,Ac-K3016-ATM:KAT5:p-S139-H2AFX-Nucleosome:p-5T-MDC1, WHSC1 (Nsd2)
Evidence (PubMed): 21293379
Leads to: step 10

Step 10. ATM phosphorylates WHSC1
Equation: ATP + DNA DSBs:p-MRN:p-S1981,Ac-K3016-ATM:KAT5:p-S139-H2AFX-Nucleosome:p-5T-MDC1:WHSC1 -> ADP + DNA DSBs:p-MRN:p-S1981,Ac-K3016-ATM:KAT5:p-S139-H2AFX-Nucleosome:p-5T-MDC1:p-S102-WHSC1
Takes place in: nucleoplasm
Catalyst: DNA DSBs:p-MRN:p-S1981,Ac-K3016-ATM:KAT5:p-S139-H2AFX-Nucleosome:p-5T-MDC1:WHSC1, protein serine/threonine kinase activity (active unit: phospho-Atm) (EC 2.7.11.-)
Where:
  DNA DSBs:p-MRN:p-S1981,Ac-K3016-ATM:KAT5:p-S139-H2AFX-Nucleosome:p-5T-MDC1:p-S102-WHSC1 = complex of DNA DSBs:p-MRN:p-S1981,Ac-K3016-ATM:KAT5:p-S139-H2AFX-Nucleosome:p-5T-MDC1, p-S102-WHSC1 (Nsd2)
  p-S102-WHSC1 (Nsd2): with O-phospho-L-serine at 102
Evidence (PubMed): 21293379, 17525332
Leads to: step 11

Step 11. WHSC1 dimethylates histone H4 on lysine K21 at DSBs
Equation: 4 SAM + DNA DSBs:p-MRN:p-S1981,Ac-K3016-ATM:KAT5:p-S139-H2AFX-Nucleosome:p-5T-MDC1:p-S102-WHSC1 -> 4 SAH + DNA DSBs:p-MRN:p-S1981,Ac-K3016-ATM:KAT5:p-S139-H2AFX,Me2K21-HIST1H4A-Nucleosome:p-5T-MDC1:p-S102-WHSC1
Takes place in: nucleoplasm
Catalyst: DNA DSBs:p-MRN:p-S1981,Ac-K3016-ATM:KAT5:p-S139-H2AFX-Nucleosome:p-5T-MDC1:p-S102-WHSC1, histone H4K20 methyltransferase activity (active unit: WHSC1 (Nsd2))
Where:
  SAM = S-adenosyl-L-methionine zwitterion
  SAH = S-adenosyl-L-homocysteine zwitterion
  DNA DSBs:p-MRN:p-S1981,Ac-K3016-ATM:KAT5:p-S139-H2AFX,Me2K21-HIST1H4A-Nucleosome:p-5T-MDC1:p-S102-WHSC1 = complex of DNA DSBs:p-MRN:p-S1981,Ac-K3016-ATM:KAT5:p-S139-H2AFX,Me2K21-HIST1H4A-Nucleosome:p-5T-MDC1, p-S102-WHSC1 (Nsd2)
  DNA DSBs:p-MRN:p-S1981,Ac-K3016-ATM:KAT5:p-S139-H2AFX,Me2K21-HIST1H4A-Nucleosome:p-5T-MDC1 = complex of DNA DSBs:p-MRN:p-S1981,Ac-K3016-ATM:KAT5:p-S139-H2AFX,Me2K21-HIST1H4A-Nucleosome, p-5T-MDC1
  DNA DSBs:p-MRN:p-S1981,Ac-K3016-ATM:KAT5:p-S139-H2AFX,Me2K21-HIST1H4A-Nucleosome = complex of DNA DSB:p-MRN:p-S1981,Ac-K3016-ATM:KAT5, p-S139-H2AFX,Me2K21-HIST1H4A-Nucleosome
  p-S139-H2AFX,Me2K21-HIST1H4A-Nucleosome = complex of 2 H3f4, 2 Histone H2B, 2 p-S140-H2afx (H2ax), 2 H4c11 {N6,N6-dimethyl-L-lysine at 21}
Evidence (PubMed): 21293379
Leads to: step 12

Step 12. KDM4A,B bind H4K20Me2
Equation: KDM4A,B + DNA DSBs:p-MRN:p-S1981,Ac-K3016-ATM:KAT5:p-S139-H2AFX,Me2K21-HIST1H4A-Nucleosome:p-5T-MDC1:p-S102-WHSC1 -> DNA DSBs:p-MRN:p-S1981,Ac-K3016-ATM:KAT5:p-S139-H2AFX,Me2K21-HIST1H4A-Nucleosome:p-5T-MDC1:KDM4A,B:p-S102-WHSC1
Takes place in: nucleoplasm
Where:
  KDM4A,B = any of KDM4A, KDM4B
  DNA DSBs:p-MRN:p-S1981,Ac-K3016-ATM:KAT5:p-S139-H2AFX,Me2K21-HIST1H4A-Nucleosome:p-5T-MDC1:KDM4A,B:p-S102-WHSC1 = complex of KDM4A,B, DNA DSBs:p-MRN:p-S1981,Ac-K3016-ATM:KAT5:p-S139-H2AFX,Me2K21-HIST1H4A-Nucleosome:p-5T-MDC1:p-S102-WHSC1
Evidence (PubMed): 22373579
Leads to: step 13

Step 13. RNF8 binds phosphorylated MDC1 at DNA DSBs
Equation: DNA DSBs:p-MRN:p-S1981,Ac-K3016-ATM:KAT5:p-S139-H2AFX,Me2K21-HIST1H4A-Nucleosome:p-5T-MDC1:KDM4A,B:p-S102-WHSC1 + RNF8:Zn2+ -> DNA DSBs:p-MRN:p-S1981,Ac-K3016-ATM:KAT5:p-S139-H2AFX,Me2K21-HIST1H4A-Nucleosome:p-5T-MDC1:KDM4A,B:p-S102-WHSC1:RNF8:Zn2+
Takes place in: nucleoplasm
Where:
  RNF8:Zn2+ = complex of 2 RNF8, 2 Zn2+
  DNA DSBs:p-MRN:p-S1981,Ac-K3016-ATM:KAT5:p-S139-H2AFX,Me2K21-HIST1H4A-Nucleosome:p-5T-MDC1:KDM4A,B:p-S102-WHSC1:RNF8:Zn2+ = complex of DNA DSBs:p-MRN:p-S1981,Ac-K3016-ATM:KAT5:p-S139-H2AFX,Me2K21-HIST1H4A-Nucleosome:p-5T-MDC1:KDM4A,B:p-S102-WHSC1, RNF8:Zn2+
Evidence (PubMed): 22589545, 18006705
Leads to: step 14

Step 14. HERC2 and PIAS4 are recruited to DNA DSBs
Equation: PIAS4 + DNA DSBs:p-MRN:p-S1981,Ac-K3016-ATM:KAT5:p-S139-H2AFX,Me2K21-HIST1H4A-Nucleosome:p-5T-MDC1:KDM4A,B:p-S102-WHSC1:RNF8:Zn2+ + HERC2 -> DNA DSBs:p-MRN:p-S1981,Ac-K3016-ATM:KAT5:p-S139-H2AFX,Me2K21-HIST1H4A-Nucleosome:p-5T-MDC1:KDM4A,B:p-S102-WHSC1:RNF8:Zn2+:HERC2:PIAS4
Takes place in: nucleoplasm
Where:
  DNA DSBs:p-MRN:p-S1981,Ac-K3016-ATM:KAT5:p-S139-H2AFX,Me2K21-HIST1H4A-Nucleosome:p-5T-MDC1:KDM4A,B:p-S102-WHSC1:RNF8:Zn2+:HERC2:PIAS4 = complex of PIAS4, DNA DSBs:p-MRN:p-S1981,Ac-K3016-ATM:KAT5:p-S139-H2AFX,Me2K21-HIST1H4A-Nucleosome:p-5T-MDC1:KDM4A,B:p-S102-WHSC1:RNF8:Zn2+, HERC2
Evidence (PubMed): 20023648, 20016603
Leads to: step 15

Step 15. ATM phosphorylates HERC2
Equation: ATP + DNA DSBs:p-MRN:p-S1981,Ac-K3016-ATM:KAT5:p-S139-H2AFX,Me2K21-HIST1H4A-Nucleosome:p-5T-MDC1:KDM4A,B:p-S102-WHSC1:RNF8:Zn2+:HERC2:PIAS4 -> ADP + DNA DSBs:p-MRN:p-S1981,Ac-K3016-ATM:KAT5:p-S139-H2AFX,Me2K21-HIST1H4A-Nucleosome:p-5T-MDC1:KDM4A,B:p-S102-WHSC1:RNF8:Zn2+:p-T4827-HERC2:PIAS4
Takes place in: nucleoplasm
Catalyst: DNA DSBs:p-MRN:p-S1981,Ac-K3016-ATM:KAT5:p-S139-H2AFX,Me2K21-HIST1H4A-Nucleosome:p-5T-MDC1:KDM4A,B:p-S102-WHSC1:RNF8:Zn2+:HERC2:PIAS4, protein serine/threonine kinase activity (active unit: phospho-Atm) (EC 2.7.11.-)
Where:
  DNA DSBs:p-MRN:p-S1981,Ac-K3016-ATM:KAT5:p-S139-H2AFX,Me2K21-HIST1H4A-Nucleosome:p-5T-MDC1:KDM4A,B:p-S102-WHSC1:RNF8:Zn2+:p-T4827-HERC2:PIAS4 = complex of PIAS4, p-T4827-HERC2 (Herc2), DNA DSBs:p-MRN:p-S1981,Ac-K3016-ATM:KAT5:p-S139-H2AFX,Me2K21-HIST1H4A-Nucleosome:p-5T-MDC1:KDM4A,B:p-S102-WHSC1:RNF8:Zn2+
  p-T4827-HERC2 (Herc2): with O-phospho-L-threonine at 4827
Evidence (PubMed): 20023648
Leads to: step 16

Step 16. PIAS4 SUMOylates HERC2 with SUMO1 at DNA DSBs
Equation: DNA DSBs:p-MRN:p-S1981,Ac-K3016-ATM:KAT5:p-S139-H2AFX,Me2K21-HIST1H4A-Nucleosome:p-5T-MDC1:KDM4A,B:p-S102-WHSC1:RNF8:Zn2+:p-T4827-HERC2:PIAS4 + SUMO1:C93-UBE2I -> Ube2i + DNA DSBs:p-MRN:p-S1981,Ac-K3016-ATM:KAT5:p-S139-H2AFX,Me2K21-HIST1H4A-Nucleosome:p-5T-MDC1:KDM4A,B:p-S102-WHSC1:RNF8:Zn2+:SUMO1:p-T4827-HERC2:PIAS4
Takes place in: nucleoplasm
Catalyst: DNA DSBs:p-MRN:p-S1981,Ac-K3016-ATM:KAT5:p-S139-H2AFX,Me2K21-HIST1H4A-Nucleosome:p-5T-MDC1:KDM4A,B:p-S102-WHSC1:RNF8:Zn2+:p-T4827-HERC2:PIAS4, SUMO transferase activity (active unit: PIAS4)
Where:
  SUMO1:C93-UBE2I = complex of UBE2I-G97-SUMO1, SUMO1-C93-UBE2I
  UBE2I-G97-SUMO1: with S-(glycyl)-L-cysteine (Cys-Gly) at 97
  SUMO1-C93-UBE2I: with S-(glycyl)-L-cysteine (Cys-Gly) at 93
  DNA DSBs:p-MRN:p-S1981,Ac-K3016-ATM:KAT5:p-S139-H2AFX,Me2K21-HIST1H4A-Nucleosome:p-5T-MDC1:KDM4A,B:p-S102-WHSC1:RNF8:Zn2+:SUMO1:p-T4827-HERC2:PIAS4 = complex of RNF8:Zn2+:SUMO1:p-T4827-HERC2, PIAS4, DNA DSBs:p-MRN:p-S1981,Ac-K3016-ATM:KAT5:p-S139-H2AFX,Me2K21-HIST1H4A-Nucleosome:p-5T-MDC1:KDM4A,B:p-S102-WHSC1
  RNF8:Zn2+:SUMO1:p-T4827-HERC2 = complex of p-T4827,SUMO1-HERC2 (Herc2), RNF8:Zn2+
  p-T4827,SUMO1-HERC2 (Herc2): with sumoylated lysine, O-phospho-L-threonine at 4827
Evidence (PubMed): 20023648, 22508508
Follows, from another pathway: Transfer of SUMO1 from E1 to UBE2I (UBC9)
Leads to: step 17

Step 17. HERC2 facilitates UBE2N:UBE2V2 binding to RNF8
Equation: DNA DSBs:p-MRN:p-S1981,Ac-K3016-ATM:KAT5:p-S139-H2AFX,Me2K21-HIST1H4A-Nucleosome:p-5T-MDC1:KDM4A,B:p-S102-WHSC1:RNF8:Zn2+:SUMO1:p-T4827-HERC2:PIAS4 + UBE2N:UBE2V2 -> DNA DSBs:p-MRN:p-S1981,Ac-K3016-ATM:KAT5:p-S139-H2AFX,Me2K21-HIST1H4A-Nucleosome:p-5T-MDC1:KDM4A,B:p-S102-WHSC1:RNF8:Zn2+:SUMO1:p-T4827-HERC2:UBE2N:UBE2V2:PIAS4
Takes place in: nucleoplasm
Where:
  UBE2N:UBE2V2 = complex of UBE2V2, UBE2N
  DNA DSBs:p-MRN:p-S1981,Ac-K3016-ATM:KAT5:p-S139-H2AFX,Me2K21-HIST1H4A-Nucleosome:p-5T-MDC1:KDM4A,B:p-S102-WHSC1:RNF8:Zn2+:SUMO1:p-T4827-HERC2:UBE2N:UBE2V2:PIAS4 = complex of PIAS4, DNA DSBs:p-MRN:p-S1981,Ac-K3016-ATM:KAT5:p-S139-H2AFX,Me2K21-HIST1H4A-Nucleosome:p-5T-MDC1:KDM4A,B:p-S102-WHSC1, RNF8:Zn2+:SUMO1:p-T4827-HERC2:UBE2N:UBE2V2
  RNF8:Zn2+:SUMO1:p-T4827-HERC2:UBE2N:UBE2V2 = complex of RNF8:Zn2+:SUMO1:p-T4827-HERC2, UBE2N:UBE2V2
Evidence (PubMed): 20023648, 22589545, 18006705
Leads to: step 18

Step 18. RNF168 binds DNA DSBs
Equation: RNF168 + DNA DSBs:p-MRN:p-S1981,Ac-K3016-ATM:KAT5:p-S139-H2AFX,Me2K21-HIST1H4A-Nucleosome:p-5T-MDC1:KDM4A,B:p-S102-WHSC1:RNF8:Zn2+:SUMO1:p-T4827-HERC2:UBE2N:UBE2V2:PIAS4 -> DNA DSBs:p-MRN:p-S1981,Ac-K3016-ATM:KAT5:p-S139-H2AFX,Me2K21-HIST1H4A-Nucleosome:p-5T-MDC1:KDM4A,B:p-S102-WHSC1:RNF8:Zn2+:SUMO1:p-T4827-HERC2:UBE2N:UBE2V2:RNF168:PIAS4
Takes place in: nucleoplasm
Where:
  DNA DSBs:p-MRN:p-S1981,Ac-K3016-ATM:KAT5:p-S139-H2AFX,Me2K21-HIST1H4A-Nucleosome:p-5T-MDC1:KDM4A,B:p-S102-WHSC1:RNF8:Zn2+:SUMO1:p-T4827-HERC2:UBE2N:UBE2V2:RNF168:PIAS4 = complex of RNF168, DNA DSBs:p-MRN:p-S1981,Ac-K3016-ATM:KAT5:p-S139-H2AFX,Me2K21-HIST1H4A-Nucleosome:p-5T-MDC1:KDM4A,B:p-S102-WHSC1:RNF8:Zn2+:SUMO1:p-T4827-HERC2:UBE2N:UBE2V2:PIAS4
Evidence (PubMed): 19203578, 22980979, 20023648, 22589545, 19203579
Leads to: step 19

Step 19. RNF8 and RNF168 ubiquitinate H2AFX
Equation: 12 Ubiquitin + DNA DSBs:p-MRN:p-S1981,Ac-K3016-ATM:KAT5:p-S139-H2AFX,Me2K21-HIST1H4A-Nucleosome:p-5T-MDC1:KDM4A,B:p-S102-WHSC1:RNF8:Zn2+:SUMO1:p-T4827-HERC2:UBE2N:UBE2V2:RNF168:PIAS4 -> DNA DSBs:p-MRN:p-S1981,Ac-K3016-ATM:KAT5:K63PolyUb-K14,K16,p-S139-H2AFX,Me2K21-HIST1H4A-Nucleosome:p-5T-MDC1:KDM4A,B:p-S102-WHSC1:RNF8:Zn2+:SUMO1:p-T4827-HERC2:UBE2N:UBE2V2:RNF168:PIAS4
Takes place in: nucleoplasm
Catalyst: DNA DSBs:p-MRN:p-S1981,Ac-K3016-ATM:KAT5:p-S139-H2AFX,Me2K21-HIST1H4A-Nucleosome:p-5T-MDC1:KDM4A,B:p-S102-WHSC1:RNF8:Zn2+:SUMO1:p-T4827-HERC2:UBE2N:UBE2V2:RNF168:PIAS4, ubiquitin protein ligase activity (EC 2.3.2.-)
Where:
  Ubiquitin = any of Ubiquitin (Uba52), Ubiquitin (Ubb 1), Ubiquitin (Pps27a) (Rps27a), Rps27a(77-152), Ubiquitin (Ubc 1), Ubiquitin (Ubc 2), Ubiquitin (Ubc 3), Ubiquitin related 1 (Ubc r1), Ubiquitin (Ubc 4), Ubiquitin (Ubc 5), Ubiquitin (Ubc 6), Ubiquitin (Ubc 7), Ubiquitin (Ubc 8)
  DNA DSBs:p-MRN:p-S1981,Ac-K3016-ATM:KAT5:K63PolyUb-K14,K16,p-S139-H2AFX,Me2K21-HIST1H4A-Nucleosome:p-5T-MDC1:KDM4A,B:p-S102-WHSC1:RNF8:Zn2+:SUMO1:p-T4827-HERC2:UBE2N:UBE2V2:RNF168:PIAS4 = complex of PIAS4, RNF168, RNF8:Zn2+:SUMO1:p-T4827-HERC2:UBE2N:UBE2V2, DNA DSBs:p-MRN:p-S1981,Ac-K3016-ATM:KAT5:K63PolyUb-K14,K16,p-S139-H2AFX,Me2K21-HIST1H4A-Nucleosome:p-5T-MDC1:KDM4A,B:p-S102-WHSC1
  DNA DSBs:p-MRN:p-S1981,Ac-K3016-ATM:KAT5:K63PolyUb-K14,K16,p-S139-H2AFX,Me2K21-HIST1H4A-Nucleosome:p-5T-MDC1:KDM4A,B:p-S102-WHSC1 = complex of KDM4A,B, DNA DSBs:p-MRN:p-S1981,Ac-K3016-ATM:KAT5:K63PolyUb-K14,K16,p-S139-H2AFX,Me2K21-HIST1H4A-Nucleosome:p-5T-MDC1:p-S102-WHSC1
  DNA DSBs:p-MRN:p-S1981,Ac-K3016-ATM:KAT5:K63PolyUb-K14,K16,p-S139-H2AFX,Me2K21-HIST1H4A-Nucleosome:p-5T-MDC1:p-S102-WHSC1 = complex of DNA DSBs:p-MRN:p-S1981,Ac-K3016-ATM:KAT5:K63PolyUb-K14,K16,p-S139-H2AFX,Me2K21-HIST1H4A-Nucleosome:p-5T-MDC1, p-S102-WHSC1 (Nsd2)
  DNA DSBs:p-MRN:p-S1981,Ac-K3016-ATM:KAT5:K63PolyUb-K14,K16,p-S139-H2AFX,Me2K21-HIST1H4A-Nucleosome:p-5T-MDC1 = complex of p-5T-MDC1, DNA DSBs:p-MRN:p-S1981,Ac-K3016-ATM:KAT5:K63PolyUb-K14,K16,p-S139-H2AFX,Me2K21-HIST1H4A-Nucleosome
  DNA DSBs:p-MRN:p-S1981,Ac-K3016-ATM:KAT5:K63PolyUb-K14,K16,p-S139-H2AFX,Me2K21-HIST1H4A-Nucleosome = complex of DNA DSB:p-MRN:p-S1981,Ac-K3016-ATM:KAT5, K63PolyUb:K14,K16,p-S139-H2AFX,Me2K21-HIST1H4A-Nucleosome
  K63PolyUb:K14,K16,p-S139-H2AFX,Me2K21-HIST1H4A-Nucleosome = complex of 2 H3f4, 2 Histone H2B, 2 H4c11 {N6,N6-dimethyl-L-lysine at 21}, 2 phospho-H2ax {O-phospho-L-serine at 140, ubiquitinylated lysine at 14, ubiquitinylated lysine at 16}
Evidence (PubMed): 19203578, 22980979, 18001825, 22589545, 19203579, 18001824
Leads to: step 20

Step 20. RNF8 and RNF168 ubiquitinate KDM4A,B
Equation: DNA DSBs:p-MRN:p-S1981,Ac-K3016-ATM:KAT5:K63PolyUb-K14,K16,p-S139-H2AFX,Me2K21-HIST1H4A-Nucleosome:p-5T-MDC1:KDM4A,B:p-S102-WHSC1:RNF8:Zn2+:SUMO1:p-T4827-HERC2:UBE2N:UBE2V2:RNF168:PIAS4 + 6 Ubiquitin -> K48PolyUb-KDM4A,B + DNA DSBs:p-MRN:p-S1981,Ac-K3016-ATM:KAT5:K63PolyUb-K14,K16,p-S139-H2AFX,Me2K21-HIST1H4A-Nucleosome:p-5T-MDC1:p-S102-WHSC1:RNF8:Zn2+:SUMO1:p-T4827-HERC2:UBE2N:UBE2V2:RNF168:PIAS4
Takes place in: nucleoplasm
Catalyst: DNA DSBs:p-MRN:p-S1981,Ac-K3016-ATM:KAT5:K63PolyUb-K14,K16,p-S139-H2AFX,Me2K21-HIST1H4A-Nucleosome:p-5T-MDC1:KDM4A,B:p-S102-WHSC1:RNF8:Zn2+:SUMO1:p-T4827-HERC2:UBE2N:UBE2V2:RNF168:PIAS4, K48-linked polyubiquitin modification-dependent protein binding
Where:
  K48PolyUb-KDM4A,B = any of K48PolyUb-KDM4A (Kdm4a), K48PolyUb-KDM4B (Kdm4b)
  K48PolyUb-KDM4A (Kdm4a): with ubiquitinylated lysine
  K48PolyUb-KDM4B (Kdm4b): with ubiquitinylated lysine
  DNA DSBs:p-MRN:p-S1981,Ac-K3016-ATM:KAT5:K63PolyUb-K14,K16,p-S139-H2AFX,Me2K21-HIST1H4A-Nucleosome:p-5T-MDC1:p-S102-WHSC1:RNF8:Zn2+:SUMO1:p-T4827-HERC2:UBE2N:UBE2V2:RNF168:PIAS4 = complex of PIAS4, RNF168, DNA DSBs:p-MRN:p-S1981,Ac-K3016-ATM:KAT5:K63PolyUb-K14,K16,p-S139-H2AFX,Me2K21-HIST1H4A-Nucleosome:p-5T-MDC1:p-S102-WHSC1, RNF8:Zn2+:SUMO1:p-T4827-HERC2:UBE2N:UBE2V2
Evidence (PubMed): 22373579
Leads to: step 21

Step 21. TP53BP1 associates with H4K20Me2 at DNA DSBs
Equation: DNA DSBs:p-MRN:p-S1981,Ac-K3016-ATM:KAT5:K63PolyUb-K14,K16,p-S139-H2AFX,Me2K21-HIST1H4A-Nucleosome:p-5T-MDC1:p-S102-WHSC1:RNF8:Zn2+:SUMO1:p-T4827-HERC2:UBE2N:UBE2V2:RNF168:PIAS4 + Tp53bp1 (Trp53bp1) -> DNA DNA DSBs:p-MRN:p-S1981,Ac-K3016-ATM:KAT5:K63PolyUb-K14,K16,p-S139-H2AFX,Me2K21-HIST1H4A-Nucleosome:p-5T-MDC1:p-S102-WHSC1:RNF8:Zn2+:SUMO1:p-T4827-HERC2:UBE2N:UBE2V2:RNF168:PIAS4:TP53BP1
Takes place in: nucleoplasm
Where:
  DNA DNA DSBs:p-MRN:p-S1981,Ac-K3016-ATM:KAT5:K63PolyUb-K14,K16,p-S139-H2AFX,Me2K21-HIST1H4A-Nucleosome:p-5T-MDC1:p-S102-WHSC1:RNF8:Zn2+:SUMO1:p-T4827-HERC2:UBE2N:UBE2V2:RNF168:PIAS4:TP53BP1 = complex of DNA DSBs:p-MRN:p-S1981,Ac-K3016-ATM:KAT5:K63PolyUb-K14,K16,p-S139-H2AFX,Me2K21-HIST1H4A-Nucleosome:p-5T-MDC1:p-S102-WHSC1:RNF8:Zn2+:SUMO1:p-T4827-HERC2:UBE2N:UBE2V2:RNF168:PIAS4, Tp53bp1 (Trp53bp1)
Evidence (PubMed): 21293379, 22373579
Leads to: step 22

Step 22. ATM phosphorylates TP53BP1 at DNA DSBs
Equation: 2 ATP + DNA DNA DSBs:p-MRN:p-S1981,Ac-K3016-ATM:KAT5:K63PolyUb-K14,K16,p-S139-H2AFX,Me2K21-HIST1H4A-Nucleosome:p-5T-MDC1:p-S102-WHSC1:RNF8:Zn2+:SUMO1:p-T4827-HERC2:UBE2N:UBE2V2:RNF168:PIAS4:TP53BP1 -> 2 ADP + DNA DNA DSBs:p-MRN:p-S1981,Ac-K3016-ATM:KAT5:K63PolyUb-K14,K16,p-S139-H2AFX,Me2K21-HIST1H4A-Nucleosome:p-5T-MDC1:p-S102-WHSC1:RNF8:Zn2+:SUMO1:p-T4827-HERC2:UBE2N:UBE2V2:RNF168:PIAS4:p-S25,S1778-TP53BP1
Takes place in: nucleoplasm
Catalyst: DNA DNA DSBs:p-MRN:p-S1981,Ac-K3016-ATM:KAT5:K63PolyUb-K14,K16,p-S139-H2AFX,Me2K21-HIST1H4A-Nucleosome:p-5T-MDC1:p-S102-WHSC1:RNF8:Zn2+:SUMO1:p-T4827-HERC2:UBE2N:UBE2V2:RNF168:PIAS4:TP53BP1, protein serine/threonine kinase activity (active unit: phospho-Atm) (EC 2.7.11.-)
Where:
  DNA DNA DSBs:p-MRN:p-S1981,Ac-K3016-ATM:KAT5:K63PolyUb-K14,K16,p-S139-H2AFX,Me2K21-HIST1H4A-Nucleosome:p-5T-MDC1:p-S102-WHSC1:RNF8:Zn2+:SUMO1:p-T4827-HERC2:UBE2N:UBE2V2:RNF168:PIAS4:p-S25,S1778-TP53BP1 = complex of DNA DSBs:p-MRN:p-S1981,Ac-K3016-ATM:KAT5:K63PolyUb-K14,K16,p-S139-H2AFX,Me2K21-HIST1H4A-Nucleosome:p-5T-MDC1:p-S102-WHSC1:RNF8:Zn2+:SUMO1:p-T4827-HERC2:UBE2N:UBE2V2:RNF168:PIAS4, phospho-Tp53bp1 (Trp53bp1)
  phospho-Tp53bp1 (Trp53bp1): with O-phospho-L-serine at 25, O-phospho-L-serine at 1778
Evidence (PubMed): 12697768, 12447390, 17553757, 19176521
Leads to: step 24, step 23

Step 23. UIMC1 and FAM175A bind DNA DSBs
Equation: UIMC1 + DNA DNA DSBs:p-MRN:p-S1981,Ac-K3016-ATM:KAT5:K63PolyUb-K14,K16,p-S139-H2AFX,Me2K21-HIST1H4A-Nucleosome:p-5T-MDC1:p-S102-WHSC1:RNF8:Zn2+:SUMO1:p-T4827-HERC2:UBE2N:UBE2V2:RNF168:PIAS4:p-S25,S1778-TP53BP1 + phospho-Abraxas1 -> DNA DNA DSBs:p-MRN:p-S1981,Ac-K3016-ATM:KAT5:K63PolyUb-K14,K16,p-S139-H2AFX,Me2K21-HIST1H4A-Nucleosome:p-5T-MDC1:p-S102-WHSC1:RNF8:Zn2+:SUMO1:p-T4827-HERC2:UBE2N:UBE2V2:RNF168:PIAS4:p-S25,S1778-TP53BP1:UIMC1:p-S406-FAM175A
Takes place in: nucleoplasm
Where:
  phospho-Abraxas1: with O-phospho-L-serine at 406
  DNA DNA DSBs:p-MRN:p-S1981,Ac-K3016-ATM:KAT5:K63PolyUb-K14,K16,p-S139-H2AFX,Me2K21-HIST1H4A-Nucleosome:p-5T-MDC1:p-S102-WHSC1:RNF8:Zn2+:SUMO1:p-T4827-HERC2:UBE2N:UBE2V2:RNF168:PIAS4:p-S25,S1778-TP53BP1:UIMC1:p-S406-FAM175A = complex of UIMC1, DNA DNA DSBs:p-MRN:p-S1981,Ac-K3016-ATM:KAT5:K63PolyUb-K14,K16,p-S139-H2AFX,Me2K21-HIST1H4A-Nucleosome:p-5T-MDC1:p-S102-WHSC1:RNF8:Zn2+:SUMO1:p-T4827-HERC2:UBE2N:UBE2V2:RNF168:PIAS4:p-S25,S1778-TP53BP1, phospho-Abraxas1
Evidence (PubMed): 18001825, 17525340, 18077395, 18006705, 18001824
Leads to: step 28

Step 24. PPP5C dephosphorylates TP53BP1
Equation: DNA DNA DSBs:p-MRN:p-S1981,Ac-K3016-ATM:KAT5:K63PolyUb-K14,K16,p-S139-H2AFX,Me2K21-HIST1H4A-Nucleosome:p-5T-MDC1:p-S102-WHSC1:RNF8:Zn2+:SUMO1:p-T4827-HERC2:UBE2N:UBE2V2:RNF168:PIAS4:p-S25,S1778-TP53BP1 + 2 H2O -> DNA DNA DSBs:p-MRN:p-S1981,Ac-K3016-ATM:KAT5:K63PolyUb-K14,K16,p-S139-H2AFX,Me2K21-HIST1H4A-Nucleosome:p-5T-MDC1:p-S102-WHSC1:RNF8:Zn2+:SUMO1:p-T4827-HERC2:UBE2N:UBE2V2:RNF168:PIAS4:TP53BP1 + 2 Pi
Takes place in: nucleoplasm
Catalyst: PPP5C, protein serine/threonine phosphatase activity (EC 3.1.3.16)
Evidence (PubMed): 19176521

Step 25. APBB1 and MAPK8 bind diphosphorylated H2AFX
Equation: DNA DSBs:p-MRN:p-S1981,Ac-K3016-ATM:KAT5:p-S139,Y142-H2AFX-Nucleosome + APBB1 + p-T,Y-MAPK8 (Mapk8) -> DNA DSBs:p-MRN:p-S1981,Ac-K3016-ATM:KAT5:p-S139,Y142-H2AFX-Nucleosome:APBB1:p-T,Y-MAPK8
Takes place in: nucleoplasm
Where:
  p-T,Y-MAPK8 (Mapk8): with O-phospho-L-threonine, O4'-phospho-L-tyrosine
  DNA DSBs:p-MRN:p-S1981,Ac-K3016-ATM:KAT5:p-S139,Y142-H2AFX-Nucleosome:APBB1:p-T,Y-MAPK8 = complex of DNA DSBs:p-MRN:p-S1981,Ac-K3016-ATM:KAT5:p-S139,Y142-H2AFX-Nucleosome, APBB1, p-T,Y-MAPK8 (Mapk8)
Evidence (PubMed): 19234442

Step 26. BRCA1 forms a heterodimer with BARD1
Equation: BRCA1 + BARD1 -> BRCA1:BARD1
Takes place in: nucleoplasm
Where:
  BRCA1:BARD1 = complex of BRCA1, BARD1
Evidence (PubMed): 11573085, 8944023, 17848578, 14560035, 18443292, 12832489
Leads to: step 36, step 28, step 27

Step 27. BRCA1:BARD1 heterodimer autoubiquitinates
Equation: BRCA1:BARD1 + 6 K6-Ub -> K6PolyUb-BRCA1:K6PolyUb-BARD1
Takes place in: nucleoplasm
Catalyst: BRCA1:BARD1, ubiquitin-protein transferase activity (active unit: BRCA1) (EC 6.3.2.19)
Inhibitors (-): BAP1:BARD1
Where:
  K6-Ub = any of Ub-6-RPS27A(1-76) (Uba52), Ub-6-UBA52(1-76) (Ubb), Ub-6-UBB(1-76) (Rps27a), Ub-6-UBC(1-76)
  Ub-6-RPS27A(1-76) (Uba52): with ubiquitinylated lysine at 6
  Ub-6-UBA52(1-76) (Ubb): with ubiquitinylated lysine at 6
  Ub-6-UBB(1-76) (Rps27a): with ubiquitinylated lysine at 6
  Ub-6-UBC(1-76): with ubiquitinylated lysine at 6
  K6PolyUb-BRCA1:K6PolyUb-BARD1 = complex of K6PolyUb-BARD1, K6PolyUb-BRCA1
  K6PolyUb-BARD1: with ubiquitinylated lysine
  K6PolyUb-BRCA1: with ubiquitinylated lysine
  BAP1:BARD1 = complex of BARD1, BAP1
Evidence (PubMed): 8944023, 17873885, 22034435, 12890688, 11526114, 14638690, 12485996, 11927591, 20103620, 21570976, 19088202, 20351172, 25131202, 11278247, 12431996
Leads to: step 28, step 35

Step 28. Formation of BRCA1-A complex at DNA DSBs
Equation: BABAM1 + BRCA1:BARD1 + Babam2 + DNA DNA DSBs:p-MRN:p-S1981,Ac-K3016-ATM:KAT5:K63PolyUb-K14,K16,p-S139-H2AFX,Me2K21-HIST1H4A-Nucleosome:p-5T-MDC1:p-S102-WHSC1:RNF8:Zn2+:SUMO1:p-T4827-HERC2:UBE2N:UBE2V2:RNF168:PIAS4:p-S25,S1778-TP53BP1:UIMC1:p-S406-FAM175A + BRCC3 -> DNA DNA DSBs:p-MRN:p-S1981,Ac-K3016-ATM:KAT5:K63PolyUb-K14,K16,p-S139-H2AFX,Me2K21-HIST1H4A-Nucleosome:p-5T-MDC1:p-S102-WHSC1:RNF8:Zn2+:SUMO1:p-T4827-HERC2:UBE2N:UBE2V2:RNF168:PIAS4:p-S25,S1778-TP53BP1:BRCA1-A complex
Takes place in: nucleoplasm
Where:
  DNA DNA DSBs:p-MRN:p-S1981,Ac-K3016-ATM:KAT5:K63PolyUb-K14,K16,p-S139-H2AFX,Me2K21-HIST1H4A-Nucleosome:p-5T-MDC1:p-S102-WHSC1:RNF8:Zn2+:SUMO1:p-T4827-HERC2:UBE2N:UBE2V2:RNF168:PIAS4:p-S25,S1778-TP53BP1:BRCA1-A complex = complex of BRCA1-A Complex, DNA DNA DSBs:p-MRN:p-S1981,Ac-K3016-ATM:KAT5:K63PolyUb-K14,K16,p-S139-H2AFX,Me2K21-HIST1H4A-Nucleosome:p-5T-MDC1:p-S102-WHSC1:RNF8:Zn2+:SUMO1:p-T4827-HERC2:UBE2N:UBE2V2:RNF168:PIAS4:p-S25,S1778-TP53BP1
  BRCA1-A Complex = complex of BABAM1, UIMC1, BRCA1:BARD1, Babam2, BRCC3, phospho-Abraxas1
Evidence (PubMed): 17525340, 21282113, 24667604, 19261749
Leads to: step 29

Step 29. Phosphorylation of BRCA1-A complex at multiple sites by ATM
Equation: 6 ATP + DNA DNA DSBs:p-MRN:p-S1981,Ac-K3016-ATM:KAT5:K63PolyUb-K14,K16,p-S139-H2AFX,Me2K21-HIST1H4A-Nucleosome:p-5T-MDC1:p-S102-WHSC1:RNF8:Zn2+:SUMO1:p-T4827-HERC2:UBE2N:UBE2V2:RNF168:PIAS4:p-S25,S1778-TP53BP1:BRCA1-A complex -> 6 ADP + DNA DNA DSBs:p-MRN:p-S1981,Ac-K3016-ATM:KAT5:K63PolyUb-K14,K16,p-S139-H2AFX,Me2K21-HIST1H4A-Nucleosome:p-5T-MDC1:p-S102-WHSC1:RNF8:Zn2+:SUMO1:p-T4827-HERC2:UBE2N:UBE2V2:RNF168:PIAS4:p-S25,S1778-TP53BP1:p-4S,2T-BRCA1-A complex
Takes place in: nucleoplasm
Catalyst: DNA DNA DSBs:p-MRN:p-S1981,Ac-K3016-ATM:KAT5:K63PolyUb-K14,K16,p-S139-H2AFX,Me2K21-HIST1H4A-Nucleosome:p-5T-MDC1:p-S102-WHSC1:RNF8:Zn2+:SUMO1:p-T4827-HERC2:UBE2N:UBE2V2:RNF168:PIAS4:p-S25,S1778-TP53BP1:BRCA1-A complex, protein serine/threonine kinase activity (active unit: phospho-Atm) (EC 2.7.11.-)
Where:
  DNA DNA DSBs:p-MRN:p-S1981,Ac-K3016-ATM:KAT5:K63PolyUb-K14,K16,p-S139-H2AFX,Me2K21-HIST1H4A-Nucleosome:p-5T-MDC1:p-S102-WHSC1:RNF8:Zn2+:SUMO1:p-T4827-HERC2:UBE2N:UBE2V2:RNF168:PIAS4:p-S25,S1778-TP53BP1:p-4S,2T-BRCA1-A complex = complex of DNA DNA DSBs:p-MRN:p-S1981,Ac-K3016-ATM:KAT5:K63PolyUb-K14,K16,p-S139-H2AFX,Me2K21-HIST1H4A-Nucleosome:p-5T-MDC1:p-S102-WHSC1:RNF8:Zn2+:SUMO1:p-T4827-HERC2:UBE2N:UBE2V2:RNF168:PIAS4:p-S25,S1778-TP53BP1, p-4S,2T-BRCA1-A Complex
  p-4S,2T-BRCA1-A Complex = complex of BABAM1, UIMC1, p-S1387,S1423,S1457,S1524-BRCA1:p-T714,T734-BARD1, Babam2, BRCC3, phospho-Abraxas1
  p-S1387,S1423,S1457,S1524-BRCA1:p-T714,T734-BARD1 = any of K6PolyUb,p-5S-BRCA1:K6PolyUb,p-2T-BARD1, p-S1387,S1423,S1457,S1524-BRCA1:p-T714,T734-BARD1
  K6PolyUb,p-5S-BRCA1:K6PolyUb,p-2T-BARD1 = complex of phospho-Brca1 {ubiquitinylated lysine, O-phospho-L-serine at 1387, O-phospho-L-serine at 1423, O-phospho-L-serine at 1457, O-phospho-L-serine at 1524}, phospho-Bard1 {ubiquitinylated lysine, O-phospho-L-threonine at 714, O-phospho-L-threonine at 734}
Evidence (PubMed): 10866324, 10550055, 11114888, 16651405
Leads to: step 30

Step 30. CHEK2 is recruited to DNA DSBs
Equation: CHEK2 + DNA DNA DSBs:p-MRN:p-S1981,Ac-K3016-ATM:KAT5:K63PolyUb-K14,K16,p-S139-H2AFX,Me2K21-HIST1H4A-Nucleosome:p-5T-MDC1:p-S102-WHSC1:RNF8:Zn2+:SUMO1:p-T4827-HERC2:UBE2N:UBE2V2:RNF168:PIAS4:p-S25,S1778-TP53BP1:p-4S,2T-BRCA1-A complex -> DNA DNA DSBs:p-MRN:p-S1981,Ac-K3016-ATM:KAT5:K63PolyUb-K14,K16,p-S139-H2AFX,Me2K21-HIST1H4A-Nucleosome:p-5T-MDC1:p-S102-WHSC1:RNF8:Zn2+:SUMO1:p-T4827-HERC2:UBE2N:UBE2V2:RNF168:PIAS4:p-S25,S1778-TP53BP1:p-4S,2T-BRCA1-A complex:CHEK2
Takes place in: nucleoplasm
Where:
  DNA DNA DSBs:p-MRN:p-S1981,Ac-K3016-ATM:KAT5:K63PolyUb-K14,K16,p-S139-H2AFX,Me2K21-HIST1H4A-Nucleosome:p-5T-MDC1:p-S102-WHSC1:RNF8:Zn2+:SUMO1:p-T4827-HERC2:UBE2N:UBE2V2:RNF168:PIAS4:p-S25,S1778-TP53BP1:p-4S,2T-BRCA1-A complex:CHEK2 = complex of CHEK2, DNA DNA DSBs:p-MRN:p-S1981,Ac-K3016-ATM:KAT5:K63PolyUb-K14,K16,p-S139-H2AFX,Me2K21-HIST1H4A-Nucleosome:p-5T-MDC1:p-S102-WHSC1:RNF8:Zn2+:SUMO1:p-T4827-HERC2:UBE2N:UBE2V2:RNF168:PIAS4:p-S25,S1778-TP53BP1:p-4S,2T-BRCA1-A complex
Evidence (PubMed): 19001859, 12364621
Leads to: step 31

Step 31. Phosphorylation and activation of CHEK2 by ATM
Equation: ATP + DNA DNA DSBs:p-MRN:p-S1981,Ac-K3016-ATM:KAT5:K63PolyUb-K14,K16,p-S139-H2AFX,Me2K21-HIST1H4A-Nucleosome:p-5T-MDC1:p-S102-WHSC1:RNF8:Zn2+:SUMO1:p-T4827-HERC2:UBE2N:UBE2V2:RNF168:PIAS4:p-S25,S1778-TP53BP1:p-4S,2T-BRCA1-A complex:CHEK2 -> p-T68-CHEK2 (Chek2) + ADP + DNA DNA DSBs:p-MRN:p-S1981,Ac-K3016-ATM:KAT5:K63PolyUb-K14,K16,p-S139-H2AFX,Me2K21-HIST1H4A-Nucleosome:p-5T-MDC1:p-S102-WHSC1:RNF8:Zn2+:SUMO1:p-T4827-HERC2:UBE2N:UBE2V2:RNF168:PIAS4:p-S25,S1778-TP53BP1:p-4S,2T-BRCA1-A complex
Takes place in: nucleoplasm
Catalyst: DNA DNA DSBs:p-MRN:p-S1981,Ac-K3016-ATM:KAT5:K63PolyUb-K14,K16,p-S139-H2AFX,Me2K21-HIST1H4A-Nucleosome:p-5T-MDC1:p-S102-WHSC1:RNF8:Zn2+:SUMO1:p-T4827-HERC2:UBE2N:UBE2V2:RNF168:PIAS4:p-S25,S1778-TP53BP1:p-4S,2T-BRCA1-A complex:CHEK2, protein serine/threonine kinase activity (active unit: phospho-Atm) (EC 2.7.11.-)
Where:
  p-T68-CHEK2 (Chek2): with O-phospho-L-threonine at 68
Evidence (PubMed): 10973490, 11025670, 12773400, 16150728, 12364621
Leads to: step 32
Leads on, in another pathway, to: Phosphorylation of CDC25A by CHEK2

Step 32. p-T68-CHEK2 dimerizes
Equation: 2 p-T68-CHEK2 (Chek2) -> p-T68-CHEK2 dimer
Takes place in: nucleoplasm
Where:
  p-T68-CHEK2 dimer = complex of 2 p-T68-CHEK2 (Chek2)
Evidence (PubMed): 19782031
Leads to: step 33

Step 33. p-T68-CHEK2 autophosphorylates
Equation: 3 ATP + p-T68-CHEK2 dimer -> 3 ADP + 2 p-S,3T-CHEK2 (Chek2)
Takes place in: nucleoplasm
Catalyst: p-T68-CHEK2 dimer, protein serine/threonine kinase activity (EC 2.7.11.-)
Where:
  p-S,3T-CHEK2 (Chek2): with O-phospho-L-threonine at 68, O-phospho-L-serine at 379, O-phospho-L-threonine at 383, O-phospho-L-threonine at 387
Evidence (PubMed): 19782031, 18644861, 11390408
Leads to: step 34
Leads on, in another pathway, to: Phosphorylation of CDC25A by CHEK2; Phosphorylation of Cdc25C at Ser216 by CHEK2; CHEK2 phosphorylates TP53; Phosphorylation of MDM4 by CHEK2

Step 34. CHEK2 phosphorylates BRCA1
Equation: ATP + DNA DNA DSBs:p-MRN:p-S1981,Ac-K3016-ATM:KAT5:K63PolyUb-K14,K16,p-S139-H2AFX,Me2K21-HIST1H4A-Nucleosome:p-5T-MDC1:p-S102-WHSC1:RNF8:Zn2+:SUMO1:p-T4827-HERC2:UBE2N:UBE2V2:RNF168:PIAS4:p-S25,S1778-TP53BP1:p-4S,2T-BRCA1-A complex -> ADP + DNA DNA DSBs:p-MRN:p-S1981,Ac-K3016-ATM:KAT5:K63PolyUb-K14,K16,p-S139-H2AFX,Me2K21-HIST1H4A-Nucleosome:p-5T-MDC1:p-S102-WHSC1:RNF8:Zn2+:SUMO1:p-T4827-HERC2:UBE2N:UBE2V2:RNF168:PIAS4:p-S25,S1778-TP53BP1:p-5S,2T-BRCA1-A complex
Takes place in: nucleoplasm
Catalyst: p-S,3T-CHEK2 (Chek2), protein serine/threonine kinase activity (EC 2.7.11.-)
Where:
  DNA DNA DSBs:p-MRN:p-S1981,Ac-K3016-ATM:KAT5:K63PolyUb-K14,K16,p-S139-H2AFX,Me2K21-HIST1H4A-Nucleosome:p-5T-MDC1:p-S102-WHSC1:RNF8:Zn2+:SUMO1:p-T4827-HERC2:UBE2N:UBE2V2:RNF168:PIAS4:p-S25,S1778-TP53BP1:p-5S,2T-BRCA1-A complex = complex of p-5S,2T-BRCA1-A Complex, DNA DNA DSBs:p-MRN:p-S1981,Ac-K3016-ATM:KAT5:K63PolyUb-K14,K16,p-S139-H2AFX,Me2K21-HIST1H4A-Nucleosome:p-5T-MDC1:p-S102-WHSC1:RNF8:Zn2+:SUMO1:p-T4827-HERC2:UBE2N:UBE2V2:RNF168:PIAS4:p-S25,S1778-TP53BP1
  p-5S,2T-BRCA1-A Complex = complex of BABAM1, UIMC1, Babam2, BRCC3, phospho-Abraxas1, p-5S-BRCA1:p-2T-BARD1
  p-5S-BRCA1:p-2T-BARD1 = any of p-5S-BRCA1:p-2T-BARD1, K6PolyUb,p-5S-BRCA1:K6PolyUb,p-2T-BARD1
Evidence (PubMed): 10724175, 16651405
Leads on, in another pathway, to: PIAS4 SUMOylates MDC1; RIF1 and PAX1IP bind TP53BP1 at DNA DSBs

Step 35. UBXN1 binds BRCA1:BARD1 heterodimer
Equation: UBXN1 + K6PolyUb-BRCA1:K6PolyUb-BARD1 -> UBXN1:K6PolyUb-BRCA1:K6PolyUb-BARD1
Takes place in: nucleoplasm
Where:
  UBXN1:K6PolyUb-BRCA1:K6PolyUb-BARD1 = complex of UBXN1, K6PolyUb-BRCA1:K6PolyUb-BARD1
Evidence (PubMed): 20351172

Step 36. BAP1 binds BRCA1:BARD1 heterodimer
Equation: BAP1 + BRCA1:BARD1 -> BRCA1:BARD1:BAP1
Takes place in: nucleoplasm
Where:
  BRCA1:BARD1:BAP1 = complex of BAP1, BRCA1:BARD1
Evidence (PubMed): 19117993
Leads to: step 37

Step 37. BAP1 disrupts the BRCA1:BARD1 heterodimer
Equation: BRCA1:BARD1:BAP1 -> BRCA1 + BAP1:BARD1
Takes place in: nucleoplasm
Evidence (PubMed): 19117993

Step 38. Activated ATM phosphorylates ABL1
Equation: ATP + ABL1 -> ADP + p-S456-ABL1 (Abl1)
Takes place in: nucleoplasm
Catalyst: phospho-Atm, protein serine/threonine kinase activity (EC 2.7.11.-)
Where:
  p-S456-ABL1 (Abl1): with O-phospho-L-serine at 456
Evidence (PubMed): 9168116
Follows, from another pathway: MRN activates ATM
Leads on, in another pathway, to: ABL1 phosphorylates RAD52; ABL1 phosphorylates YAP1

Step 39. ATM phosphorylates TP53 at S15
Equation: 4 ATP + TP53 Tetramer -> 4 ADP + p-S15-TP53 Tetramer
Takes place in: nucleoplasm
Catalyst: phospho-Atm, protein serine/threonine kinase activity (EC 2.7.11.-)
Where:
  TP53 Tetramer = complex of 4 TP53 (Trp53)
  p-S15-TP53 Tetramer = complex of 4 p-S15-TP53 (Trp53)
  p-S15-TP53 (Trp53): with O-phospho-L-serine at 15
Evidence (PubMed): 9843217, 9733515, 9733514
Follows, from another pathway: MRN activates ATM; TP53 forms homotetramers; MRN bound to shortened telomeres activates ATM
Leads on, in another pathway, to: PLK3 phosphorylates TP53; CHEK1 phosphorylates TP53; CHEK2 phosphorylates TP53

Genes (57): Abl1, Abraxas1, Apbb1, Atm, Babam1, Babam2, Bap1, Bard1, Baz1b, Brca1, Brcc3, Chek2, Eya1, Eya2, Eya3, Eya4, H2ax, H2bc1, H2bc12, H2bc18, H2bc21, H2bc22, H2bc26, H2bc27, H2bc3, H2bc4, H2bc7, H2bc9, H3f4, H4c1, Herc2, Kat5, Kdm4a, Kdm4b, Mapk8, Mdc1, Mre11a, Nbn, Nsd2, Pias4, Ppp5c, Rad50, Rnf168, Rnf8, Rps27a, Smarca5, Sumo1, Trp53, Trp53bp1, Uba52, Ubb, Ubc, Ube2i, Ube2n, Ube2v2, Ubxn1, Uimc1

Name of the pathway: Recruitment and ATM-mediated phosphorylation of repair and signaling proteins at DNA double strand breaks
Reactome R-MMU-5693565

Part of: DNA Double Strand Break Response

Evidence (PubMed): 19092802, 17525340, 11571274, 22589545, 22373579, 15201865, 21293379, 12949583, 22234877, 18077395, 14532133, 18483401, 17553757, 9488723, 19234442, 18001824, 19203578, 23333306, 16377563, 18001825, 10550055, 19001859, 11025670, 14695167, 19203579, 16651405, 12364621, 10866324, 10802669, 20023648, 18006705